One subsystem of AGORA2 Enterobacter roggenkampii 35734, a genome-scale metabolic model of Enterobacter roggenkampii 35734, version 2.01: 8 reactions and 13 genes.

- L-3-Cyanoalanine + L-glutamate + H+ <-> gamma-Glutamyl-beta-cyanoalanine + H2O in the cytosol. (5-Glutamyl)-peptide:amino-acid 5-glutamyltransferase (EC 2.3.2.2), encoded by LI67_RS05190 or LI67_RS09000.
- L-3-Cyanoalanine + L-glutamate + 2 H+ -> gamma-Glutamyl-3-aminopropiononitrile + CO2 + H2O in the cytosol. (5-Glutamyl)-peptide:amino-acid 5-glutamyltransferase (EC 2.3.2.2), encoded by LI67_RS05190 or LI67_RS09000.
- L-cysteinylglycine + H2O -> L-cysteine + Glycine in the cytosol. Alanyl Aminopeptidase (Cys-Gly) (EC 3.4.11.1, 3.4.11.2, 3.4.11.23, 3.4.13.-, 3.4.13.18), encoded by LI67_RS04905 or LI67_RS21410 or LI67_RS08680 or LI67_RS05260 or LI67_RS07785 or LI67_RS17795 or (LI67_RS07785 or LI67_RS02870).
- ATP + L-cysteine + L-glutamate -> ADP + gamma-L-Glutamyl-L-cysteine + H+ + phosphate in the cytosol. Gamma-Glutamylcysteine Synthetase (EC 6.3.2.2), encoded by LI67_RS18555.
- ATP + gamma-L-Glutamyl-L-cysteine + Glycine -> ADP + Reduced glutathione + H+ + phosphate in the cytosol. Glutathione Synthetase (EC 6.3.2.3), encoded by LI67_RS19620.
- 2 Reduced glutathione + Hydrogen peroxide -> Oxidized glutathione + 2 H2O in the cytosol. Glutathione Peroxidase (EC 1.11.1.9), encoded by LI67_RS10125.
- 2 Reduced glutathione + NADP+ <-> Oxidized glutathione + H+ + NADPH in the cytosol. glutathione disulfide reductase (EC 1.8.1.7), encoded by LI67_RS22985.
- L-cysteinylglycine + L-glutamate -> Reduced glutathione + H2O in the cytosol. Gamma-glutamyltransferase (EC 2.3.2.2), encoded by LI67_RS05190 or LI67_RS09000.

Subsystem: Glutathione metabolism